A KEGG organism pathway
Organism: Pectobacterium atrosepticum JG10-08 (Prokaryotes > Bacteria > Enterobacteria > Pectobacterium)
Genes are placed on KEGG's reference pathway by orthology. The organism may not use every step.

[Genes]
- EV46_20260: peptidylprolyl isomerase [K03767; EC 5.2.1.8]

The pathway described above: Viral life cycle - HIV-1 - Pectobacterium atrosepticum JG10-08
KEGG pathway patr03250
Class: Genetic Information Processing > Information processing in viruses
